A KEGG organism pathway
Organism: Marinibacterium anthonyi (Prokaryotes > Bacteria > Alphaproteobacteria > Marinibacterium)
Derived from the reference map by orthology, which does not show that the pathway is active here.

Reactions
  Palmitoyl-CoA => Hexadecanoic acid. Palmitoyl-CoA + H2O <=> CoA + Hexadecanoic acid (R01274, EC 3.1.2.20). Catalysed by acyl-CoA thioesterase II: tesB (LA6_002716).

The pathway described above: Biosynthesis of unsaturated fatty acids - Marinibacterium anthonyi
KEGG pathway manh01040
Class: Metabolism > Lipid metabolism
